A KEGG organism pathway
Organism: Acromyrmex echinatior (Panamanian leafcutter ant) (Eukaryotes > Animals > Insects > Hymenoptera)
The steps and any description are KEGG's general ones. This genome's genes are matched to them by orthology.

[Interactions and regulation (reference wiring, genes placed by orthology)]
  Ctu1 activates Ctu2.
  Nfs1 activates Uba4.
  Urm1 activates Uba4.
  Mocs2B binds Uba4.

[Genes]
  Nfs1 (105153581): cysteine desulfurase, mitochondrial [K04487; EC 2.8.1.7]
  Urm1 (105145732): ubiquitin-related modifier 1 isoform X1 [K12161]
  Uba4 (105146314): adenylyltransferase and sulfurtransferase MOCS3 [K11996; EC 2.7.7.80, 2.8.1.11]
  Ctu1 (105151109): cytoplasmic tRNA 2-thiolation protein 1 [K14168; EC 2.7.7.-]
  Ctu2 (105144830): cytoplasmic tRNA 2-thiolation protein 2 [K14169]
  Mocs2B (105143459): LOW QUALITY PROTEIN: molybdopterin synthase catalytic subunit [K03635; EC 2.8.1.12]

This pathway is Sulfur relay system - Acromyrmex echinatior (Panamanian leafcutter ant).
KEGG pathway aec04122
Class: Genetic Information Processing > Folding, sorting and degradation
